Urate degradation in Acidovorax delafieldii 2AN

Class: Purine metabolism. Proteins placed by automatic annotation (unreviewed entries).

Other members. Genes: AcdelDRAFT_4007 (C5TAS7)
